# butanoate metabolic pathway

Organism: Chinchilla lanigera
Source: Rat Genome Database Pathway Ontology annotations
Evidence codes: ISO sequence orthology

Those reactions involved in the synthesis, utilization and/or degradation of butanoate - an ester or salt of n-butyric acid. Various butanoates are used as ingredients in flavoring and perfumery.

Genes annotated directly: ISO from SMPDB (8):
Echs1, Hmgcs2, Acads, Acat1, Oxct1, Acsm1, Hadh, Hmgcl

Identifier: PW:0000065
Parent terms: is a carbohydrate metabolic pathway
